Protoheme biosynthesis in Photobacterium marinum

Class: Porphyrin-containing compound metabolism. Proteins placed by automatic annotation (unreviewed entries).

Sub-pathway: protoheme from protoporphyrin-IX
Step 1 of 1: protoporphyrin ferrochelatase (EC 4.98.1.1); coproporphyrin ferrochelatase (EC 4.99.1.9). Genes: hemH (C942_01242, L8JIK8)
  heme b + 2 H(+) = protoporphyrin IX + Fe(2+) [RHEA:22584]
  Fe-coproporphyrin III + 2 H(+) = coproporphyrin III + Fe(2+) [RHEA:49572]

Not placed at a step:
Other members. Genes: C942_03919 (L8J6Z9)
